Organism: Alkalihalobacillus sp. LMS39, genome GCF_022812285.1 (Bacilli); 10 of 18 orthologous groups of one pathway present.

- Pgi, Glucose-6-phosphate isomerase (COG0166; EC 5.3.1.9): MM271_RS20945 (WP_243529452.1, 449 aa)
  alpha-D-glucose 6-phosphate = beta-D-fructose 6-phosphate
- PfkA, 6-phosphofructokinase, ATP- or PPi-dependent (COG0205; EC 2.7.1.11;EC 2.7.1.90): MM271_RS19870 (WP_243529238.1, 319 aa)
  beta-D-fructose 6-phosphate + ATP = beta-D-fructose 1,6-bisphosphate + ADP + H(+); beta-D-fructose 6-phosphate + diphosphate = beta-D-fructose 1,6-bisphosphate + phosphate + H(+)
- RbsK, 6-phosphofructokinase, ribokinase family (COG0524; EC 2.7.1.11): MM271_RS01885 (WP_243530835.1, 293 aa), MM271_RS04195 (WP_243531622.1, 318 aa), MM271_RS04645 (WP_243531807.1, 330 aa)
  beta-D-fructose 6-phosphate + ATP = beta-D-fructose 1,6-bisphosphate + ADP + H(+)
- Fba, Fructose bisphosphate aldolase, class II (COG0191; EC 4.1.2.13): MM271_RS22830 (WP_243529976.1, 287 aa)
  beta-D-fructose 1,6-bisphosphate = D-glyceraldehyde 3-phosphate + dihydroxyacetone phosphate
- TpiA, Triosephosphate isomerase (COG0149; EC 5.3.1.1): MM271_RS21565 (WP_243534635.1, 251 aa)
  D-glyceraldehyde 3-phosphate = dihydroxyacetone phosphate
- GapA, Glyceraldehyde-3-phosphate dehydrogenase (COG0057; EC 1.2.1.12): MM271_RS19790 (WP_243534615.1, 340 aa), MM271_RS21575 (WP_243529587.1, 335 aa)
  D-glyceraldehyde 3-phosphate + phosphate + NAD(+) = (2R)-3-phospho-glyceroyl phosphate + NADH + H(+)
- Pgk, 3-phosphoglycerate kinase (COG0126; EC 2.7.2.3): MM271_RS21570 (WP_243529585.1, 393 aa)
  (2R)-3-phosphoglycerate + ATP = (2R)-3-phospho-glyceroyl phosphate + ADP
- GpmI, Phosphoglycerate mutase, BPG-independent (COG0696; EC 5.4.2.12): MM271_RS21560 (WP_243529584.1, 509 aa)
  (2R)-2-phosphoglycerate = (2R)-3-phosphoglycerate
- Eno, Enolase (COG0148; EC 4.2.1.11): MM271_RS21555 (WP_243529583.1, 429 aa)
  (2R)-2-phosphoglycerate = phosphoenolpyruvate + H2O
- PykF, Pyruvate kinase (COG0469; EC 2.7.1.40): MM271_RS19865 (WP_243529237.1, 584 aa)
  pyruvate + ATP = phosphoenolpyruvate + ADP + H(+)
Not found in this genome: Glk (COG0837), Hxk (COG5026), OxdD (COG2140), Pfk2 (COG4809), Fba1 (COG3588), FbaB (COG1830), GpmA (COG0588), ApgM (COG3635)

Pathway or system: Glycolysis.
